Organism: Sus scrofa

Inferred computationally, by protein orthology, from the curated human pathway; names of forms and residue numbers follow that pathway's proteins.

Steps, following the curated links (steps without a link are placed after those that make their inputs):

Reaction 1: CYP21A2 21-hydroxylates PROG
Equation: O2 + H+ + P4 + NADPH => 11DCORST + H2O + NADP+
Takes place in: cytosol
Catalyst: CYP21A2 (CYP21A1) [endoplasmic reticulum membrane], progesterone 21-hydroxylase activity
Where:
  P4 = progesterone
  11DCORST = 11-deoxycorticosterone
Evidence (PubMed): 3038528, 3487786
Follows, from another pathway: Pregn-5-ene-3,20-dione isomerizes to progesterone

Reaction 2: CYP11B2 oxidises 11DCORST to CORST
Equation: 2 NADPH + O2 + 2 H+ + 11DCORST => 2 NADP+ + CORST + H2O
Takes place in: mitochondrial matrix
Catalyst: CYP11B2 [mitochondrial inner membrane], steroid 11-beta-monooxygenase activity (EC 1.14.15.4)
Where:
  CORST = corticosterone
Evidence (PubMed): 2592361, 1741400
Leads to: step 3

Reaction 3: CYP11B2 18-hydroxylates CORST to 18HCORST
Equation: CORST + 2 NADPH + O2 + 2 H+ => 18HCORST + 2 NADP+ + H2O
Takes place in: mitochondrial matrix
Catalyst: CYP11B2 [mitochondrial inner membrane], steroid hydroxylase activity
Where:
  18HCORST = 18-hydroxycorticosterone
Evidence (PubMed): 2592361, 2256920
Leads to: step 4

Reaction 4: CYP11B2 oxidises 18HCORST to ALDO
Equation: 18HCORST + 2 NADPH + O2 + 2 H+ => 2 NADP+ + ALDO + 2 H2O
Takes place in: mitochondrial matrix
Catalyst: CYP11B2 [mitochondrial inner membrane], steroid hydroxylase activity
Where:
  ALDO = aldosterone
Evidence (PubMed): 2592361, 2256920

Reaction 5: CYP46A1 24-hydroxylates CHOL
Equation: O2 [cytosol] + H+ [cytosol] + CHOL [endoplasmic reticulum membrane] + NADPH [cytosol] => H2O [cytosol] + 24OH-CHOL [endoplasmic reticulum membrane] + NADP+ [cytosol]
Catalyst: CYP46A1 [endoplasmic reticulum membrane], cholesterol 24-hydroxylase activity (EC 1.14.14.25)
Where:
  CHOL = cholesterol
  24OH-CHOL = (24S)-24-hydroxycholesterol
Evidence (PubMed): 14640697, 11969205, 10377398

Reaction 6: CYP39A1 7-hydroxylates 24OH-CHOL
Equation: O2 [cytosol] + H+ [cytosol] + 24OH-CHOL [endoplasmic reticulum membrane] + NADPH [cytosol] => CHOL7a,24(S)DIOL [endoplasmic reticulum membrane] + H2O [cytosol] + NADP+ [cytosol]
Catalyst: CYP39A1 [endoplasmic reticulum membrane], oxysterol 7-alpha-hydroxylase activity
Where:
  CHOL7a,24(S)DIOL = (24S)-7alpha,24-dihydroxycholesterol
Evidence (PubMed): 10748047
Leads on, in another pathway, to: Cholest-5-ene-3beta,7alpha,24(S)-triol + NAD+ => 4-cholesten-7alpha,24(S)-diol-3-one + NADH + H+

Reaction 7: CYP7A1 7-hydroxylates CHOL
Equation: O2 [cytosol] + H+ [cytosol] + CHOL [endoplasmic reticulum membrane] + NADPH [cytosol] => 7alpha-hydroxycholesterol [endoplasmic reticulum membrane] + H2O [cytosol] + NADP+ [cytosol]
Catalyst: Cytochrome P450 (CYP7A1 based) [endoplasmic reticulum membrane], cholesterol 7-alpha-monooxygenase activity (EC 1.14.14.23)
Inhibited by: NCOA1,2:RXRA:NR1H4:DCA,CDCA,LCHA [nucleoplasm]
Where:
  Cytochrome P450 (CYP7A1 based) = any of CYP7A1, CYP7B1
  NCOA1,2:RXRA:NR1H4:DCA,CDCA,LCHA = complex of RXRA, NCOA1, NCOA2, NR1H4:DCA,CDCA,LCHA
  NR1H4:DCA,CDCA,LCHA = complex of DCA,CDCA,LCHA, NR1H4
  DCA,CDCA,LCHA = any of DCA, CDCA, LCHA
  DCA = deoxycholate
  CDCA = chenodeoxycholate
  LCHA = lithocholate
Evidence (PubMed): 12093894, 2384150, 12543708
Follows, from another pathway: FXR binds bile acids
Leads on, in another pathway, to: 7alpha-hydroxycholesterol is oxidized and isomerized to 4-cholesten-7alpha-ol-3-one

Reaction 8: CYP7B1 7-hydroxylates 25OH-CHOL
Equation: O2 + H+ + NADPH + 25OH-CHOL => CHOL3b,7a,25TRIOL + H2O + NADP+
Takes place in: cytosol
Catalyst: Cytochrome P450 (CYP7B1 based) [endoplasmic reticulum membrane], oxysterol 7-alpha-hydroxylase activity
Inhibited by: NCOA1,2:RXRA:NR1H4:DCA,CDCA,LCHA [nucleoplasm]
Where:
  25OH-CHOL = 25-hydroxycholesterol
  CHOL3b,7a,25TRIOL = 7alpha,25-dihydroxycholesterol
  Cytochrome P450 (CYP7B1 based) = any of CYP7B1, CYP7A1
Evidence (PubMed): 10588945
Follows, from another pathway: FXR binds bile acids

Reaction 9: CYP1B1 4-hydroxylates EST17b
Equation: O2 + H+ + NADPH + EST17b => 4OH-EST17b + H2O + NADP+
Takes place in: cytosol
Catalyst: CYP1B1 [endoplasmic reticulum membrane], oxidoreductase activity, acting on paired donors, with incorporation or reduction of molecular oxygen, NAD(P)H as one donor, and incorporation of one atom of oxygen (EC 1.14.13)
Activators (+): AHR:TCDD:ARNT [nucleoplasm]
Inhibited by: AHRR:ARNT [nucleoplasm]
Where:
  EST17b = 17beta-estradiol
  4OH-EST17b = 4-hydroxy-17beta-estradiol
  AHRR:ARNT = complex of ARNT, ARNT2, AHRR
  ARNT, ARNT2 = any of ARNT, ARNT2
  AHR:TCDD:ARNT = complex of AHR:TCDD, ARNT, ARNT2
  AHR:TCDD = complex of TCDD, AHR
  TCDD = 2,3,7,8-tetrachlorodibenzodioxine
Evidence (PubMed): 11555828

Reaction 10: CYP27A1 27-hydroxylates CHOL
Equation: CHOL + NADPH + O2 + H+ => 27OH-CHOL + NADP+ + H2O
Takes place in: mitochondrial matrix
Catalyst: CYP27A1, steroid hydroxylase activity
Where:
  27OH-CHOL = 26-hydroxycholesterol
Evidence (PubMed): 1708392, 10428977

Reaction 11: CYP51A1 demethylates LAN
Equation: 3 O2 [cytosol] + 3 H+ [cytosol] + 3 NADPH [cytosol] + LAN [endoplasmic reticulum membrane] => HCOOH [cytosol] + 4 H2O [cytosol] + 4,4DMCHtOL [endoplasmic reticulum membrane] + 3 NADP+ [cytosol]
Catalyst: CYP51A1 [endoplasmic reticulum membrane], oxidoreductase activity, acting on paired donors, with incorporation or reduction of molecular oxygen, reduced flavin or flavoprotein as one donor, and incorporation of one atom of oxygen (EC 1.14.14.1)
Where:
  LAN = lanosterol
  HCOOH = formate
  4,4DMCHtOL = 4,4-dimethyl-5alpha-cholesta-8,14,24-trien-3beta-ol
Evidence (PubMed): 3771545, 8619637, 20149798, 2007571, 11969204
Follows, from another pathway: (S)-2,3-epoxysqualene => lanosterol
Leads on, in another pathway, to: 4,4-dimethylcholesta-8(9),14,24-trien-3beta-ol is reduced to 4,4-dimethylcholesta-8(9),24-dien-3beta-ol [LBR]; 4,4-dimethylcholesta-8(9),14,24-trien-3beta-ol is reduced to 4,4-dimethylcholesta-8(9),24-dien-3beta-ol [TM7SF2]; 4,4-dimethylcholesta-8(9),24-dien-3beta-ol is oxidized to 4-methyl,4-carboxycholesta-8(9),24-dien-3beta-ol

Reaction 12: CYP11A1 cleaves 20a,22b-DHCHOL
Equation: 20a,22b-DHCHOL [mitochondrial inner membrane] + 2 NADPH [mitochondrial matrix] + O2 [mitochondrial matrix] + 2 H+ [mitochondrial matrix] + 2 CYP11A1:FDXR:FDX1,FDX1L (red.) [mitochondrial matrix] => 2 CYP11A1:FDXR:FDX1,FDX1L (ox.) [mitochondrial matrix] + 2 NADP+ [mitochondrial matrix] + PREG [mitochondrial matrix] + ISCAL [mitochondrial matrix] + 2 H2O [mitochondrial matrix]
Catalyst: CYP11A1:FDXR:FDX1,FDX1L (red.) [mitochondrial matrix], cholesterol monooxygenase (side-chain-cleaving) activity (active unit: CYP11A1) (EC 1.14.15.6)
Where:
  20a,22b-DHCHOL = (20R,22R)-20,22-dihydroxycholesterol
  CYP11A1:FDXR:FDX1,FDX1L (red.) = complex of FDX1 (red.), FDXR, CYP11A1
  FDX1 (red.) = complex of FDX1, (2Fe-2S)(1+)
  (2Fe-2S)(1+) = di-mu-sulfido-diiron(1+)
  CYP11A1:FDXR:FDX1,FDX1L (ox.) = complex of FDXR, CYP11A1, FDX1 (ox.)
  FDX1 (ox.) = complex of (2Fe-2S)2+, FDX1
  (2Fe-2S)2+ = di-mu-sulfido-diiron(2+)
  PREG = pregnenolone
  ISCAL = 4-methylpentanal
Evidence (PubMed): 9578606, 3024157, 21636783
Follows, from another pathway: Oxidation of 22beta-hydroxycholesterol to 20alpha,22beta-hydroxycholesterol

Reaction 13: CYP4V2 omega-hydroxylates DHA to HDoHE
Equation: O2 [cytosol] + H+ [cytosol] + DHA [endoplasmic reticulum membrane] + NADPH [cytosol] => H2O [cytosol] + HDoHE [endoplasmic reticulum membrane] + NADP+ [cytosol]
Catalyst: CYP4V2 [endoplasmic reticulum membrane], oxidoreductase activity, acting on paired donors, with incorporation or reduction of molecular oxygen, NAD(P)H as one donor, and incorporation of one atom of oxygen (EC 1.14.13)
Where:
  DHA = (4Z,7Z,10Z,13Z,16Z,19Z)-docosahexaenoate
  HDoHE = (4Z,7Z,10Z,13Z,16Z,19Z)-22-hydroxydocosahexaenoate
Evidence (PubMed): 15042513, 19661213, 22772592

Reaction 14: CYP11B1 oxidises 11DCORT
Equation: 11DCORT + 2 NADPH + O2 + 2 H+ => 2 NADP+ + CORT + H2O
Takes place in: mitochondrial matrix
Catalyst: CYP11B2 [mitochondrial inner membrane], steroid 11-beta-monooxygenase activity (EC 1.14.15.4)
Activators (+): POMC(138-176) [cytosol]
Where:
  11DCORT = 11-deoxycortisol
  CORT = cortisol
Evidence (PubMed): 2592361, 9536209, 1741400

Reaction 15: CYP19A1 hydroxylates ANDST to E1
Equation: 3 O2 + 4 H+ + 3 NADPH + ANDST => HCOOH + E1 + 4 H+ + 4 H2O + 3 NADP+
Takes place in: cytosol
Catalyst: Homologues of CYP19A1 [endoplasmic reticulum membrane], steroid hydroxylase activity
Where:
  ANDST = androst-4-ene-3,17-dione
  E1 = estrone
  Homologues of CYP19A1 = any of CYP19A1
Evidence (PubMed): 8076586, 2171939
Follows, from another pathway: DHA isomerizes to 4-Androstene3,17-dione; CYP17A1 cleaves 17aHPROG to ANDST
Leads on, in another pathway, to: HSD17B1 hydrogenates E1 to EST17b

Participating genes (sub-pathways included) (24): AHR, AHRR, ARNT, ARNT2, CYP11A1, CYP11B2, CYP19A1, CYP1B1, CYP21A1, CYP27A1, CYP39A1, CYP46A1, CYP4V2, CYP51A1, CYP7A1, CYP7B1, CYP8B1, FDX1, FDXR, NCOA1, NCOA2, NR1H4, POMC, RXRA

Pathway: Endogenous sterols
Reactome R-SSC-211976; GO: sterol metabolic process (GO:0016125)

Part of: Cytochrome P450 - arranged by substrate type
Contains the pathways:
- Sterols are 12-hydroxylated by CYP8B1

Evidence (PubMed): 16872679, 16584116, 15102545